Paraburkholderia_fungorum_MAG_04_testmultiplegenomes (TheMEMOLab/SalmonMicrobialGenomeAtlas_SMGA): Unassigned
Organism: Paraburkholderia fungorum
4 reactions and 7 genes.

1. Propinol Adenylate:Coa Ligase (AMP-Forming) Ec:6.2.1.17 Ec:6.2.1.1
   Propinol adenylate + CoA <=> AMP + H+ + Propanoyl-CoA  (cytosol)
   Genes: Paraburkholderia_fungorum_MAG_04__testmultiplegenomes.RAST.CDS.7599 or Paraburkholderia_fungorum_MAG_04__testmultiplegenomes.RAST.CDS.5786 or Paraburkholderia_fungorum_MAG_04__testmultiplegenomes.RAST.CDS.2645 or Paraburkholderia_fungorum_MAG_04__testmultiplegenomes.RAST.CDS.3258

2. ATP:(R)-Glycerate 3-Phosphotransferase Ec:2.7.1.31
   ATP + D-glycerate => 3-Phospho-D-glycerate + ADP + H+  (cytosol)
   Genes: Paraburkholderia_fungorum_MAG_04__testmultiplegenomes.RAST.CDS.2687

3. Isocitrate:NADP+ Oxidoreductase (Decarboxylating) Ec:1.1.1.42
   Isocitrate + NADP+ <=> oxalatosuccinate(3-) + H+ + NADPH  (cytosol)
   Genes: Paraburkholderia_fungorum_MAG_04__testmultiplegenomes.RAST.CDS.3705 or Paraburkholderia_fungorum_MAG_04__testmultiplegenomes.RAST.CDS.8780

4. Oxalosuccinate:NADP+ Oxidoreductase (Decarboxylating) Ec:1.1.1.42
   oxalatosuccinate(3-) + H+ => 2-Oxoglutarate + CO2  (cytosol)
   Genes: Paraburkholderia_fungorum_MAG_04__testmultiplegenomes.RAST.CDS.8780 or Paraburkholderia_fungorum_MAG_04__testmultiplegenomes.RAST.CDS.3705